AGORA2 Brachyspira aalborgi PC5538III lc: Reactions with no subsystem
Organism: Brachyspira aalborgi PC5538III lc
10 reactions and 5 genes.

- ADP [cytosol] + 4 H+ [periplasm] + phosphate [cytosol] → ATP [cytosol] + H2O [cytosol] + 3 H+ [cytosol]. ATP synthase (four protons for one ATP), periplasmatic, no gene assigned.
- 2 H+ [cytosol] + 0.5 O2 [cytosol] + Ubiquinol-8 [cytosol] → H2O [cytosol] + 2 H+ [periplasm] + Ubiquinone-8 [cytosol]. cytochrome oxidase bd (ubiquinol-8: 2 protons), periplasmatic, no gene assigned.
- H+ + NADH + Ubiquinone-8 → NAD+ + Ubiquinol-8 in the cytosol. NADH dehydrogenase (ubiquinone-8 ) (EC 1.6.5.3), encoded by Brachyspira_aalborgi_PC5538III_lc__.RAST.CDS.1828 or Brachyspira_aalborgi_PC5538III_lc__.RAST.CDS.1177. MetaNetX MNXR83430.
- 2-Demethylmenaquinone 8 + H+ + NADH → 2-Demethylmenaquinol 8 + NAD+ in the cytosol. NADH dehydrogenase (demethylmenaquinone-8 & 0 protons) (EC 1.6.5.3), encoded by Brachyspira_aalborgi_PC5538III_lc__.RAST.CDS.1177 or Brachyspira_aalborgi_PC5538III_lc__.RAST.CDS.1828. MetaNetX MNXR26765.
- 2 H+ [cytosol] + Nitrate [cytosol] + Ubiquinol-8 [cytosol] → H2O [cytosol] + 2 H+ [periplasm] + Nitrite [cytosol] + Ubiquinone-8 [cytosol]. Nitrate reductase (Ubiquinol-8), periplasmatic, no gene assigned.
- 5 H+ + 3 NADH + Nitrite → 2 H2O + 3 NAD+ + Ammonium in the cytosol. nitrite Reductase (NADH) (EC 1.7.1.15), encoded by Brachyspira_aalborgi_PC5538III_lc__.RAST.CDS.663 or Brachyspira_aalborgi_PC5538III_lc__.RAST.CDS.662 or (Brachyspira_aalborgi_PC5538III_lc__.RAST.CDS.664 and unknown genes. MetaNetX MNXR83471.
- 5 H+ + 3 NADPH + Nitrite → 2 H2O + 3 NADP+ + Ammonium in the cytosol. Nitrite reductase (NADP) (EC 1.7.1.4), encoded by Brachyspira_aalborgi_PC5538III_lc__.RAST.CDS.663 or Brachyspira_aalborgi_PC5538III_lc__.RAST.CDS.662. MetaNetX MNXR83472.
- H+ + Menaquinone 8 + NADH → Menaquinol 8 + NAD+ in the cytosol. NADH dehydrogenase (menaquinone-8 & 0 protons) (EC 1.6.5.3), encoded by Brachyspira_aalborgi_PC5538III_lc__.RAST.CDS.1828 or Brachyspira_aalborgi_PC5538III_lc__.RAST.CDS.1177. MetaNetX MNXR83428.
- 2 H+ [cytosol] + Menaquinol 8 [cytosol] + Nitrate [cytosol] → H2O [cytosol] + 2 H+ [periplasm] + Menaquinone 8 [cytosol] + Nitrite [cytosol]. Nitrate reductase (Menaquinol-8), periplasmatic, no gene assigned.
- 0.0030965 10-Formyltetrahydrofolate + 0.0030965 2-Demethylmenaquinone 8 + 0.0030965 5-Methyltetrahydrofolate + 0.0030965 acyl carrier protein + 0.025011 Peptidoglycan polymer (n subunits) + 0.0030965 Adenosylcobalamin + 0.42793 L-alanine + 0.0030965 S-Adenosyl-L-methionine + 0.2467 L-arginine + 0.20083 L-asparagine + 0.20083 L-aspartate + 40.1102 ATP + 0.0030965 calcium(2+) + 0.0030965 Chloride + 0.010648 cardiolipin (tetraoctadecanoyl, n-C18:0) + 0.010648 cardiolipin (14-methyl-hexadecanoyl, anteiso-C17) + 0.010648 cardiolipin (15-methyl-hexadecanoyl, iso-C17) + 0.0030965 CoA + 0.0030965 Co2+ + 0.025011 core oligosaccharide lipid A + 0.084104 CTP + 0.0030965 Cu2+ + 0.076147 L-cysteine + 0.023029 dATP + 0.0090201 dCTP + 0.0090201 dGTP + DNA replication + 0.02504 dTDP-L-rhamnose + 0.023029 dTTP + 0.0030965 FAD + 0.0030965 Fe2+ + 0.0030965 Fe3+ + 0.21909 L-glutamine + 0.21909 L-glutamate + 0.50987 Glycine + 0.0030965 Reduced glutathione + 0.13541 GTP + 35.5403 H2O + 0.079264 L-histidine + 0.2418 L-isoleucine + 0.0030965 potassium + 0.02504 KDO(2)-lipid IV(A) with laurate + 0.37539 L-leucine + 0.28544 L-lysine + 0.1278 L-methionine + 0.0030965 magnesium + 0.0030965 Mn2+ + 0.0030965 Menaquinone 8 + 0.0030965 NAD+ + 0.0030965 NADP+ + 0.010648 phosphatidylethanolamine (dioctadecanoyl, n-C18:0) + 0.010648 Phosphatidylethanolamine (14-methyl-hexadecanoyl, anteiso-C17) + 0.010648 Phosphatidylethanolamine (15-methyl-hexadecanoyl, iso-C17) + 0.010648 Phosphatidylglycerol (dioctadecanoyl, n-C18:0) + 0.010648 Phosphatidylglycerol (14-methyl-hexadecanoyl, anteiso-C17) + 0.010648 Phosphatidylglycerol (15-methyl-hexadecanoyl, iso-C17) + 0.15452 L-phenylalanine + 0.0030965 Protoheme + 0.18435 L-proline + Protein biosynthesis + 0.0030965 Putrescine + 0.0030965 Pyridoxal 5-phosphate + 0.0030965 Ubiquinone-8 + 0.0030965 Riboflavin + RNA transcription + 0.17946 L-serine + 0.0030965 Siroheme + 0.0030965 sulfate + 0.0030965 Spermidine + 0.0030965 5,6,7,8-Tetrahydrofolate + 0.0030965 Thiamine diphosphate + 0.21107 L-threonine + 0.047202 L-tryptophan + 0.12068 L-tyrosine + 0.025011 Undecaprenyl diphosphate + 0.090832 UTP + 0.35223 L-valine + 0.0030965 Zinc → 0.025011 Peptidoglycan polymer (n-1 subunits) + 40 ADP + 0.0030965 apoprotein + Produced biomass + 0.0030965 Cobinamide + 0.0030965 5,6-Dimethylbenzimidazole + 40 H+ + 39.9969 phosphate + 0.48462 Diphosphate in the cytosol. bio1, no gene assigned.

Genes: Brachyspira_aalborgi_PC5538III_lc__.RAST.CDS.1828, Brachyspira_aalborgi_PC5538III_lc__.RAST.CDS.1177, Brachyspira_aalborgi_PC5538III_lc__.RAST.CDS.663, Brachyspira_aalborgi_PC5538III_lc__.RAST.CDS.662, Brachyspira_aalborgi_PC5538III_lc__.RAST.CDS.664